Organism: Eragrostis curvula
Source: MapMan bin assignment (PLAZA 5.0)

Genes assigned to this bin (1):
- EJB05_25317

MapMan bin: Protein biosynthesis > organelle machinery > plastidial ribosome > large ribosomal subunit proteome > component psRPL3
Identifier: 17.7.2.1.3
Parent bin: Protein biosynthesis > organelle machinery > plastidial ribosome > large ribosomal subunit proteome
